Sulfate assimilation in Podilymbus podiceps

Class: Sulfur metabolism. Proteins placed by automatic annotation (unreviewed entries).

Other members. Genes: Papss1 (PODPOD_R12300, A0A7L0SGL5), Papss2 (PODPOD_R10701, A0A7L0SGR0)
